One subsystem of phaeogem Schizocladia ischiensis, a genome-scale metabolic model of Schizocladia ischiensis: 5 reactions and 16 genes.

1. (S)-coclaurine-N-methyltransferase
   S-adenosyl-L-methionine + (S)-coclaurine → H+ + (S)-N-methylcoclaurine + S-adenosyl-L-homocysteine  (cytosol)
   Genes: S_ischiensis_contig1_1208_1

2. 3-Hydroxy-L-tyrosine carboxy-lyase
   H+ + L-dopa → dopamine + CO2  (cytosol)
   Genes: (S_ischiensis_contig45_13232_1) or (S_ischiensis_contig29_8830_1)

3. L-Tyrosine:2-oxoglutarate aminotransferase
   L-tyrosine + 2-oxoglutarate ⇌ 3-(4-hydroxyphenyl)pyruvate + L-glutamate  (cytosol)
   Genes: (S_ischiensis_contig24_7459_1) or (S_ischiensis_contig39_11679_1) or (S_ischiensis_contig4_11894_1) or (S_ischiensis_contig1_353_1) or (S_ischiensis_contig38_11614_1) or (S_ischiensis_contig80_19842_1) or (S_ischiensis_contig4_11893_1) or (S_ischiensis_contig1_263_1) or (S_ischiensis_contig4_11894_1 and S_ischiensis_contig4_11893_1) or (S_ischiensis_contig73_18684_1) or (S_ischiensis_contig55_15483_1) or (S_ischiensis_contig18_4897_1 and S_ischiensis_contig6_16255_1)

4. L-Tyrosine carboxy-lyase
   L-tyrosine + H+ → tyramine + CO2  (cytosol)
   Genes: (S_ischiensis_contig29_8830_1) or (S_ischiensis_contig45_13232_1)

5. RXN-9978
   tyramine + (6R)-L-erythro-5,6,7,8-tetrahydrobiopterin + dioxygen → dopamine + 4a-hydroxy-L-erythro-5,6,7,8-tetrahydrobiopterin  (cytosol)
   Genes: S_ischiensis_contig47_13642_1

Subsystem: (S)-reticuline biosynthesis I